Tricarboxylic acid cycle in Advenella mimigardefordensis DPN7

Class: Carbohydrate metabolism. Proteins placed by automatic annotation (unreviewed entries).

Sub-pathway: isocitrate from oxaloacetate
Step 1 of 2: citrate synthase (unknown stereospecificity) (EC 2.3.3.16); citrate (Si)-synthase (EC 2.3.3.1). Genes: gltA (MIM_c13280, W0PDC6)
  oxaloacetate + acetyl-CoA + H2O = citrate + CoA + H(+) [RHEA:16845]
Step 1 of 2: citrate synthase (unknown stereospecificity) (EC 2.3.3.16); citrate (Si)-synthase (EC 2.3.3.1); 2-methylcitrate synthase (EC 2.3.3.5). Genes: prpC2 (MIM_c31350, W0PE95)
  oxaloacetate + acetyl-CoA + H2O = citrate + CoA + H(+) [RHEA:16845]
  propanoyl-CoA + oxaloacetate + H2O = (2S,3S)-2-methylcitrate + CoA + H(+) [RHEA:23780]
Step 2 of 2: aconitate hydratase (EC 4.2.1.3). Genes: acnA1 (MIM_c10030, W0P8N7), acnA2 (MIM_c13120, W0P975)
  citrate = D-threo-isocitrate [RHEA:10336]
Step 2 of 2: aconitate hydratase (EC 4.2.1.3); 2-methylisocitrate dehydratase (EC 4.2.1.99). Genes: acnB (MIM_c13150, W0PD62)
  citrate = D-threo-isocitrate [RHEA:10336]
  (2S,3R)-3-hydroxybutane-1,2,3-tricarboxylate = 2-methyl-cis-aconitate + H2O [RHEA:17941]

Sub-pathway: succinate from succinyl-CoA (ligase route)
Step 1 of 1: succinate--CoA ligase (ADP-forming) (EC 6.2.1.5); succinate--CoA ligase (GDP-forming) (EC 6.2.1.4). Genes: sucD (MIM_c18290, W0PAN5), sucC (MIM_c18280, W0PFR9)
  succinate + ATP + CoA = succinyl-CoA + ADP + phosphate [RHEA:17661]
  GTP + succinate + CoA = succinyl-CoA + GDP + phosphate [RHEA:22120]

Sub-pathway: fumarate from succinate (eukaryal route)
Step 1 of 1: succinate dehydrogenase (EC 1.3.5.1). Genes: sdhA (MIM_c13250, W0PD71)
  a quinone + succinate = fumarate + a quinol [RHEA:40523]

Sub-pathway: (S)-malate from fumarate
Step 1 of 1: fumarate hydratase (EC 4.2.1.2). Genes: fumC (MIM_c40210, W0PJ75)
  (S)-malate = fumarate + H2O [RHEA:12460]

Not placed at a step:
Other members. Genes: MIM_c13240 (W0P9L0), prpC1 (MIM_c13200, W0PD67)
